UMP biosynthesis via de novo pathway in Lachnospira pectinoschiza

Class: Pyrimidine metabolism. Proteins placed by automatic annotation (unreviewed entries).

Sub-pathway: (S)-dihydroorotate from bicarbonate
Step 1 of 3: carbamoyl-phosphate synthase (glutamine-hydrolyzing) (EC 6.3.5.5); glutaminase (EC 3.5.1.2). Genes: carA (SAMN05216544_1255, A0A1G9WM93)
  hydrogencarbonate + L-glutamine + 2 ATP + H2O = carbamoyl phosphate + L-glutamate + 2 ADP + phosphate + 2 H(+) [RHEA:18633]
  L-glutamine + H2O = L-glutamate + NH4(+) [RHEA:15889]
Step 1 of 3: carbamoyl-phosphate synthase (glutamine-hydrolyzing) (EC 6.3.5.5); carbamoyl-phosphate synthase (ammonia) (EC 6.3.4.16). Genes: SAMN05216544_0030 (A0A1G9SN67), carB (SAMN05216544_1256, A0A1G9WLA0)
  hydrogencarbonate + L-glutamine + 2 ATP + H2O = carbamoyl phosphate + L-glutamate + 2 ADP + phosphate + 2 H(+) [RHEA:18633]
  hydrogencarbonate + NH4(+) + 2 ATP = carbamoyl phosphate + 2 ADP + phosphate + 2 H(+) [RHEA:18029]
Step 2 of 3: aspartate carbamoyltransferase (EC 2.1.3.2). Genes: pyrB (SAMN05216544_0651, A0A1G9U8B0)
  carbamoyl phosphate + L-aspartate = N-carbamoyl-L-aspartate + phosphate + H(+) [RHEA:20013]
Step 3 of 3: dihydroorotase (EC 3.5.2.3). Genes: pyrC (SAMN05216544_1464, A0A1G9XE05), pyrC (SAMN05216544_1678, A0A1G9Y5L2)
  (S)-dihydroorotate + H2O = N-carbamoyl-L-aspartate + H(+) [RHEA:24296]

Sub-pathway: orotate from (S)-dihydroorotate (NAD(+) route)
Step 1 of 1: dihydroorotate dehydrogenase (NAD(+)) (EC 1.3.1.14). Genes: pyrD (SAMN05216544_0553, A0A1G9U0D2)
  (S)-dihydroorotate + NAD(+) = orotate + NADH + H(+) [RHEA:13513]
  (S)-dihydroorotate + A = orotate + AH2 [RHEA:18073]

Sub-pathway: UMP from orotate
Step 1 of 2: orotate phosphoribosyltransferase (EC 2.4.2.10). Genes: pyrE (SAMN05216544_0555, A0A1G9TZH0)
  orotidine 5'-phosphate + diphosphate = orotate + 5-phospho-alpha-D-ribose 1-diphosphate [RHEA:10380]
Step 2 of 2: orotidine-5'-phosphate decarboxylase (EC 4.1.1.23). Genes: pyrF (SAMN05216544_0551, A0A1G9TZ30)
  orotidine 5'-phosphate + H(+) = UMP + CO2 [RHEA:11596]

Not placed at a step:
Other members. Genes: pyrK (SAMN05216544_0552, A0A1G9TZ55)
